Organism: Plectosphaerella cucumerina. Proteins placed by automatic annotation (unreviewed entries).

Sub-pathway: (S)-allantoin from urate
Step 1 of 3: factor independent urate hydroxylase (EC 1.7.3.3). Genes: B0T11DRAFT_134118 (A0A8K0T629)
  urate + O2 + H2O = 5-hydroxyisourate + H2O2 [RHEA:21368]

Pathway: urate degradation (purine metabolism) in Plectosphaerella cucumerina.
